Organism: Roseibium suaedae. Proteins placed by automatic annotation (unreviewed entries).

Other members. Genes: acpP (SAMN05444272_3193, A0A1M7LGA3)

Pathway: KDO(2)-lipid A biosynthesis (glycolipid biosynthesis) in Roseibium suaedae.
